EMBL GEMs Mycoplasma fermentans M64: Glycolysis / Gluconeogenesis
Organism: Mycoplasma fermentans M64
17 reactions and 17 genes.
The model file names no subsystems; reactions are grouped by the subsystem or pathway that their identifiers have in BiGG, VMH, KEGG or MetaCyc, so a group may be only a fragment of its pathway.

reaction | equation | compartment | EC | gene rule | PMID
Alcohol dehydrogenase (ethanol, NADP) | Ethanol + NADP+ <=> Acetaldehyde + H+ + NADPH | cytosol | 1.1.1.1, 1.1.1.184, 1.1.1.2 | - | -
Enolase | D-Glycerate 2-phosphate <=> H2O + Phosphoenolpyruvate | cytosol | 4.2.1.11 | WP_013354454.1 | -
Pyruvate kinase | ADP + H+ + Phosphoenolpyruvate => ATP + Pyruvate | cytosol | 2.7.1.40 | WP_013354422.1 | -
Pyruvate dehydrogenase | CoA + NAD+ + Pyruvate => Acetyl-CoA + CO2 + NADH | cytosol | 2.3.1.12 | (WP_013527083.1 and WP_013527084.1 and WP_013527085.1) or (WP_013354904.1 and WP_013527083.1 and WP_013527084.1 and WP_013527085.1) | -
Glycine-cleavage complex | NAD+ + Dihydrolipolprotein => H+ + NADH + Lipoylprotein | cytosol | 1.8.1.4 | WP_013527083.1 | -
Phosphoglycerate mutase | D-Glycerate 2-phosphate <=> 3-Phospho-D-glycerate | cytosol | 5.4.2.12 | WP_013354495.1 | -
Phosphoglycerate kinase | 3-Phospho-D-glycerate + ATP <=> 3-Phospho-D-glyceroyl phosphate + ADP | cytosol | 2.7.2.3 | WP_013526883.1 or WP_041593979.1 | -
Glyceraldehyde-3-phosphate dehydrogenase | Glyceraldehyde 3-phosphate + NAD+ + Phosphate <=> 3-Phospho-D-glyceroyl phosphate + H+ + NADH | cytosol | 1.2.1.59 | WP_013354935.1 | -
Fructose-bisphosphate aldolase | D-Fructose 1,6-bisphosphate <=> Dihydroxyacetone phosphate + Glyceraldehyde 3-phosphate | cytosol | 4.1.2.13 | WP_013354420.1 | -
Triose-phosphate isomerase | Dihydroxyacetone phosphate <=> Glyceraldehyde 3-phosphate | cytosol | 5.3.1.1 | WP_041593979.1 | -
Glucose-6-phosphate phosphatase | D-Glucose 6-phosphate + H2O => D-Glucose + Phosphate | cytosol | 3.1.3.9 | WP_013354547.1 or WP_013526603.1 | -
Hexokinase (D-glucose:ATP) | ATP + D-Glucose => ADP + D-Glucose 6-phosphate + H+ | cytosol | 2.7.1.2 | WP_013355022.1 | -
Glucose-6-phosphate isomerase | D-Glucose 6-phosphate <=> D-Fructose 6-phosphate | cytosol | 5.3.1.9 | WP_013354598.1 | -
Phosphofructokinase | ATP + D-Fructose 6-phosphate => ADP + D-Fructose 1,6-bisphosphate + H+ | cytosol | 2.7.1.11 | WP_013526886.1 | -
Glycogen phosphorylase | Glycogen + Phosphate => D-Glucose 1-phosphate | cytosol | - | - | -
Glucose-1-phosphate adenylyltransferase | ATP + D-Glucose 1-phosphate + H+ => ADPglucose + Diphosphate | cytosol | 2.7.7.27 | WP_013526978.1 | -
Glycogen synthase (ADPGlc) | ADPglucose => ADP + Glycogen + H+ | cytosol | 2.4.1.21 | - | -